# Cytokine-cytokine receptor interaction - Chlorocebus sabaeus (green monkey)
KEGG pathway csab04060
Organism: Chlorocebus sabaeus (green monkey) (Eukaryotes > Animals > Mammals > Primates)
Genes are placed on KEGG's reference pathway by orthology. The organism may not use every step.
Class: Environmental Information Processing > Signaling molecules and interaction

## Genes
  CCL1 (103242715): C-C motif chemokine ligand 1 [K05514]
  CCL25 (103233831): C-C motif chemokine ligand 25 [K13072]
  CCL19 (103219249): C-C motif chemokine ligand 19 [K05512]
  CCL21 (103219246): C-C motif chemokine 21 [K16062]
  103219250: C-C motif chemokine 21 [K16062]
  CCL3 (103242767): C-C motif chemokine ligand 3 [K05408]
  103247784: C-C motif chemokine 3-like 1 [K05408]
  103242769: C-C motif chemokine 4-like [K12964]
  103242764: C-C motif chemokine 4 [K12964]
  103247783: C-C motif chemokine 4 [K12964]
  CCL17 (103233059): C-C motif chemokine ligand 17 [K21083]
  CCL22 (103233057): C-C motif chemokine ligand 22 [K21095]
  CCL5 (103242750): C-C motif chemokine ligand 5 [K12499]
  CCL8 (103242713): C-C motif chemokine ligand 8 [K16596]
  CCL14 (103242759): C-C motif chemokine ligand 14 [K21092]
  CCL16 (103242756): C-C motif chemokine ligand 16 [K21093]
  CCL23 (103242761): C-C motif chemokine ligand 23 [K05511]
  CCL15 (103242760): C-C motif chemokine ligand 15 [K05511]
  CCL13 (103242714): C-C motif chemokine ligand 13 [K16595]
  CCL7 (103242711): C-C motif chemokine ligand 7 [K05509]
  103242710: C-C motif chemokine 2 [K14624]
  CCL11 (103242712): C-C motif chemokine ligand 11 [K16597]
  CCL24 (103246650): C-C motif chemokine ligand 24 [K21097]
  CCL26 (103246652): C-C motif chemokine ligand 26 [K21096]
  CCL27 (103219254): C-C motif chemokine ligand 27 [K16598]
  CCL28 (103215218): C-C motif chemokine ligand 28 [K05513]
  CCL18 (103242763): C-C motif chemokine ligand 18 [K21094]
  CCL20 (103218000): C-C motif chemokine ligand 20 [K14625]
  CXCL1 (103235789): C-X-C motif chemokine ligand 1 [K05505]
  103235792: growth-regulated protein homolog gamma-like [K05505]
  CXCL3 (103235798): C-X-C motif chemokine ligand 3 [K05505]
  103236682: growth-regulated alpha protein-like [K05505]
  CXCL6 (103235787): C-X-C motif chemokine ligand 6 [K05506]
  103235795: C-X-C motif chemokine 5-like [K05506]
  CXCL5 (103235797): C-X-C motif chemokine ligand 5 [K05506]
  CXCL8 (103235786): C-X-C motif chemokine ligand 8 [K10030]
  PPBP (103235794): pro-platelet basic protein [K10029]
  PF4V1 (103235788): platelet factor 4 variant 1 [K05407]
  103235793: platelet factor 4 [K05407]
  CXCL9 (103235825): C-X-C motif chemokine ligand 9 [K05416]
  CXCL10 (103235824): C-X-C motif chemokine ligand 10 [K12671]
  CXCL11 (103235823): C-X-C motif chemokine ligand 11 [K12672]
  CXCL13 (103235849): C-X-C motif chemokine ligand 13 [K10032]
  CXCL12 (103215781): C-X-C motif chemokine ligand 12 [K10031]
  CXCL16 (103242198): C-X-C motif chemokine ligand 16 [K10035]
  CXCL14 (103244577): C-X-C motif chemokine ligand 14 [K10033]
  CXCL17 (103234776): C-X-C motif chemokine ligand 17 [K22627]
  103230637: lymphotactin [K05507]
